Organism: Flavobacterium fluviale. Proteins placed by automatic annotation (unreviewed entries).

Sub-pathway: UMP from uridine
Step 1 of 1: uridine/cytidine kinase (EC 2.7.1.48). Genes: HYN86_00030 (A0A344LME3)
  cytidine + ATP = CMP + ADP + H(+) [RHEA:24674]
  uridine + ATP = UMP + ADP + H(+) [RHEA:16825]

Pathway: UMP biosynthesis via salvage pathway (pyrimidine metabolism) in Flavobacterium fluviale.
